Pathway: Porphyrin metabolism - Castanea sativa (European chestnut)
KEGG pathway csaa00860
Organism: Castanea sativa (European chestnut) (Eukaryotes > Plants > Eudicots > Beech family)
Projected from a reference pathway through KEGG orthologs, so not all of it need apply to this organism.
Only part of this genome's gene assignments is listed here.
Class: Metabolism > Metabolism of cofactors and vitamins

## Siroheme biosynthesis, glutamyl-tRNA => siroheme (module M00846, partly present)
1) L-Glutamyl-tRNA(Glu) => (S)-4-Amino-5-oxopentanoate. Reaction R04109.
2) (S)-4-Amino-5-oxopentanoate => 5-Aminolevulinate. Reaction R02272.
3) 5-Aminolevulinate => Porphobilinogen. 2 5-Aminolevulinate <=> Porphobilinogen + 2 H2O (R00036, EC 4.2.1.24). Catalysed by porphobilinogen synthase: 142619612.
4) Porphobilinogen => Hydroxymethylbilane. 4 Porphobilinogen + H2O <=> Hydroxymethylbilane + 4 Ammonia (R00084, EC 2.5.1.61). Catalysed by hydroxymethylbilane synthase: 142614196.
5) Hydroxymethylbilane => Uroporphyrinogen III. Hydroxymethylbilane <=> Uroporphyrinogen III + H2O (R03165, EC 4.2.1.75). Catalysed by uroporphyrinogen-III synthase: 142632538.
6) Uroporphyrinogen III => Precorrin 2. 2 S-Adenosyl-L-methionine + Uroporphyrinogen III <=> 2 S-Adenosyl-L-homocysteine + Precorrin 2 (R03194, EC 2.1.1.107). Catalysed by uroporphyrin-III C-methyltransferase: 142617157.
7) Precorrin 2 => Sirohydrochlorin. Reaction R03947.
8) Sirohydrochlorin => Siroheme. Siroheme + 2 H+ <=> Fe2+ + Sirohydrochlorin (R02864, EC 4.99.1.4). Catalysed by sirohydrochlorin ferrochelatase: 142639086.

## Further reactions
  Coproporphyrinogen III => Protoporphyrinogen IX. Coproporphyrinogen III + Oxygen <=> Protoporphyrinogen IX + 2 CO2 + 2 H2O (R03220, EC 1.3.3.3). Catalysed by coproporphyrinogen III oxidase: 142617087.
  Protoporphyrin => Magnesium protoporphyrin. ATP + Protoporphyrin + Magnesium cation + H2O <=> ADP + Orthophosphate + Magnesium protoporphyrin + 2 H+ (R03877, EC 6.6.1.1). Catalysed by magnesium chelatase subunit H: 142610775; magnesium chelatase subunit D: 142607736; magnesium chelatase subunit I: 142636476.
  Magnesium protoporphyrin => Magnesium protoporphyrin monomethyl ester. S-Adenosyl-L-methionine + Magnesium protoporphyrin <=> S-Adenosyl-L-homocysteine + Magnesium protoporphyrin monomethyl ester (R04237, EC 2.1.1.11). Catalysed by magnesium-protoporphyrin O-methyltransferase: 142630208.
  Magnesium protoporphyrin monomethyl ester => 13(1)-Hydroxy-magnesium-protoporphyrin IX 13-monomethyl ester. Magnesium protoporphyrin monomethyl ester + NADPH + H+ + Oxygen <=> 13(1)-Hydroxy-magnesium-protoporphyrin IX 13-monomethyl ester + NADP+ + H2O (R06265, EC 1.14.13.81). Catalysed by magnesium-protoporphyrin IX monomethyl ester (oxidative) cyclase: 142610560.
  13(1)-Hydroxy-magnesium-protoporphyrin IX 13-monomethyl ester => 13(1)-Oxo-magnesium-protoporphyrin IX 13-monomethyl ester. 13(1)-Hydroxy-magnesium-protoporphyrin IX 13-monomethyl ester + NADPH + H+ + Oxygen <=> 13(1)-Oxo-magnesium-protoporphyrin IX 13-monomethyl ester + NADP+ + 2 H2O (R06266, EC 1.14.13.81). Catalysed by magnesium-protoporphyrin IX monomethyl ester (oxidative) cyclase: 142610560.
  13(1)-Oxo-magnesium-protoporphyrin IX 13-monomethyl ester => Divinylprotochlorophyllide. 13(1)-Oxo-magnesium-protoporphyrin IX 13-monomethyl ester + NADPH + H+ + Oxygen <=> Divinylprotochlorophyllide + NADP+ + 2 H2O (R06267, EC 1.14.13.81). Catalysed by magnesium-protoporphyrin IX monomethyl ester (oxidative) cyclase: 142610560.
  Chlorophyllide => Chlorophyll a. Chlorophyllide + Phytyl diphosphate <=> Chlorophyll a + Diphosphate (R06284, EC 2.5.1.62). Catalysed by chlorophyll/bacteriochlorophyll a synthase: 142608625.
  Chlorophyllide => 7(1)-Hydroxychlorophyllide a. Chlorophyllide + Oxygen + NADPH + H+ <=> 7(1)-Hydroxychlorophyllide a + H2O + NADP+ (R08203, EC 1.14.13.122). Catalysed by chlorophyllide a oxygenase: 142619806.
  7(1)-Hydroxychlorophyllide a => Chlorophyllide b. 7(1)-Hydroxychlorophyllide a + Oxygen + NADPH + H+ <=> Chlorophyllide b + 2 H2O + NADP+ (R08204, EC 1.14.13.122). Catalysed by chlorophyllide a oxygenase: 142619806.
  Pheophorbide a => Red chlorophyll catabolite. Pheophorbide a + 2 Reduced ferredoxin + 2 H+ + Oxygen <=> Red chlorophyll catabolite + 2 Oxidized ferredoxin (R08921, EC 1.14.15.17). Catalysed by pheophorbide a oxygenase: 142607302.
  Bacteriochlorophyllide b => Geranylgeranyl bacteriochlorophyllide b. Bacteriochlorophyllide b + Geranylgeranyl diphosphate <=> Geranylgeranyl bacteriochlorophyllide b + Diphosphate (R11517, EC 2.5.1.133). Catalysed by chlorophyll/bacteriochlorophyll a synthase: 142608625.
  Bacteriochlorophyllide a => Geranylgeranyl bacteriochlorophyllide a. Geranylgeranyl diphosphate + Bacteriochlorophyllide a <=> Geranylgeranyl bacteriochlorophyllide a + Diphosphate (R11514, EC 2.5.1.133). Catalysed by chlorophyll/bacteriochlorophyll a synthase: 142608625.
  Chlorophyllide b => Chlorophyll b. Chlorophyllide b + Phytyl diphosphate <=> Chlorophyll b + Diphosphate (R09067, EC 2.5.1.62). Catalysed by chlorophyll/bacteriochlorophyll a synthase: 142608625.
  7(1)-Hydroxychlorophyll a => Chlorophyll a. 7(1)-Hydroxychlorophyll a + 2 Reduced ferredoxin + 2 H+ <=> Chlorophyll a + 2 Oxidized ferredoxin + H2O (R09071, EC 1.17.7.2). Catalysed by 7-hydroxymethyl chlorophyll a reductase: 142625758.
  Divinyl chlorophyllide a => Chlorophyllide. Divinyl chlorophyllide a + NADPH + H+ <=> Chlorophyllide + NADP+ (R06272, EC 1.3.1.75). Catalysed by divinyl chlorophyllide a 8-vinyl-reductase: 142623429.
  Divinylprotochlorophyllide => Protochlorophyllide. Divinylprotochlorophyllide + NADPH + H+ <=> Protochlorophyllide + NADP+ (R06896, EC 1.3.1.75). Catalysed by divinyl chlorophyllide a 8-vinyl-reductase: 142623429.
  Fe2+ => Fe3+. Oxygen + 4 Fe2+ + 4 H+ <=> 4 Fe3+ + 2 H2O (R00078, EC 1.16.3.1). Catalysed by frataxin: 142641607.
  Heme => Heme O. Heme + H2O + trans,trans-Farnesyl diphosphate <=> Heme O + Diphosphate (R07411, EC 2.5.1.141). Catalysed by heme o synthase: 142617219.
  Heme => Biliverdin + Fe2+. Heme + 6 Reduced ferredoxin + 3 Oxygen + 6 H+ <=> Biliverdin + Fe2+ + CO + 6 Oxidized ferredoxin + 3 H2O (R11579, EC 1.14.15.20). Catalysed by heme oxygenase (biliverdin-producing, ferredoxin): 142621935.

## Modules complete in this genome
  Heme biosynthesis, plants and bacteria, glutamate => heme (M00121)
